Translation factors in Sulfurihydrogenibium azorense Az-Fu1

Genome GCF_000021545.1 (Aquificota); 10 of 21 orthologous groups present.

- TufA, Translation elongation factor EF-Tu, a GTPase (COG0050): SULAZ_RS08585 (WP_012674290.1, 396 aa)
- Pth, Peptidyl-tRNA hydrolase (COG0193; EC 3.1.1.29): SULAZ_RS02300 (WP_012673691.1, 189 aa)
  an N-acyl-L-alpha-aminoacyl-tRNA + H2O = an N-acyl-L-amino acid + a tRNA + H(+)
- PrfA, Protein chain release factor RF1 (COG0216): SULAZ_RS02575 (WP_012674714.1, 360 aa)
- Efp, Translation elongation factor P (EF-P)/translation initiation factor 5A (eIF-5A) (COG0231): SULAZ_RS02045 (WP_012673980.1, 190 aa)
- Tsf, Translation elongation factor EF-Ts (COG0264): SULAZ_RS00960 (WP_012673460.1, 197 aa)
- InfC, Translation initiation factor IF-3 (COG0290): SULAZ_RS02960 (WP_266105197.1, 163 aa)
- InfA, Translation initiation factor IF-1 (COG0361): SULAZ_RS08455 (WP_012674951.1, 78 aa)
- FusA, Translation elongation factor EF-G, a GTPase (COG0480): SULAZ_RS08590 (WP_012674033.1, 693 aa)
- InfB, Translation initiation factor IF-2, a GTPase (COG0532): SULAZ_RS00930 (WP_012674196.1, 930 aa)
- PrfB, Protein chain release factor PrfB (COG1186): SULAZ_RS00775 (WP_012674642.1, 370 aa)
Not found in this genome: SUI1 (COG0023), SUI2 (COG1093), GCD2 (COG1184), eRF1 (COG1503), GCD7 (COG1601), TIF6 (COG1976), EFB1 (COG2092), SelB (COG3276), PrfC (COG4108), TEF1 (COG5256), GCD11 (COG5257)
